L-leucine degradation in Citrus sinensis

Class: Amino-acid degradation. Proteins placed by automatic annotation (unreviewed entries).

Sub-pathway: (S)-3-hydroxy-3-methylglutaryl-CoA from 3-isovaleryl-CoA
Step 2 of 3: methylcrotonoyl-CoA carboxylase (EC 6.4.1.4). Genes: CISIN_1g048389mg (A0A067EX65)
  3-methylbut-2-enoyl-CoA + hydrogencarbonate + ATP = 3-methyl-(2E)-glutaconyl-CoA + ADP + phosphate + H(+) [RHEA:13589]
